# Irak1
Organism: Mus musculus (translated from human by orthology)
Identifier: Q62406
Protein name: Interleukin-1 receptor-associated kinase 1

Regulation collected from pathway and interaction resources:
Traf6 (TNF receptor-associated factor 6) activates Irak1 [BioGRID, Cui2007, ELM, HINT, HPRD, InnateDB, IntAct, LMPID, Lit-BM-17, NetPath, SIGNOR, SPIKE, Wang; PMID 11518704, 18056395, 18234474, 20043910, 35926385, 8837778, 12140561, 10383454, 10920205, 11259596, 11960013, 12242293, 15894263, 16024789, 16951367, 17785432, 18347055, 19716405, 21220427, 22033459, 22447928, 26752465, 9374458, 10346818, 17197697, 11287640, 11397809, 12496252, 12566447, 14625308, 17785851, 19166926, 23244239, 23381138, 24434549, 24735611, 10747026, 17145710]
Irak4 (Interleukin-1 receptor-associated kinase 4) activates Irak1 [HINT, HPRD, InnateDB, KEGG, Kinexus, Lit-BM-17, Macrophage, NetPath, PhosphoPoint, PhosphoSite, REACH, RLIMS-P, SIGNOR, SPIKE, Sparser, Wang, iPTMnet, phosphoELM; PMID 11960013, 12538665, 12860405, 15084582, 16024789, 17276401, 18221795, 21903422, 15905496, 14625308, 17785851, 19166926, 24735611, 14751757, 15292196, 12496252, 18252867, 25452754, 26143580, 31799178, 17337443, 19775907, 17145710]
Myd88 (Myeloid differentiation primary response protein MyD88) activates Irak1 [BioGRID, Cui2007, HINT, HPRD, InnateDB, IntAct, KEGG, KEGG-MEDICUS, Macrophage, NetPath, SIGNOR, SPIKE, Wang; PMID 11976320, 16461741, 17920759, 10383454, 12538665, 16024789, 16951367, 17228323, 17276401, 17567694, 17785432, 21179087, 21903422, 26752465, 10854325, 12360211, 9430229, 10217414, 17145710, 19775907]
Irak1 (Interleukin-1 receptor-associated kinase 1) activates Irak1 [BioGRID, HINT, HPRD, HPRD-phos, InnateDB, Kinexus, Lit-BM-17, NetPath, PhosphoSite, SIGNOR, SPIKE, iPTMnet, phosphoELM; PMID 18524972, 10383454, 11259596, 11397809, 11751856, 12054681, 14625308, 16024789, 29208712, 12138165, 11960013, 15647277, 19166926, 12242293, 12496252, 9374458, 9430229, 26068967, 31511642]
Il1r1 (Interleukin-1 receptor type 1) activates Irak1 [DIP, HINT, InnateDB, NetPath, SPIKE, SignaLink3, Wang; PMID 8599092, 12242293, 12609980, 16286016, 9374458, 9430229, 15866876, 15905496, 16024789, 14625308, 23331499]
Peli1 (E3 ubiquitin-protein ligase pellino homolog 1) activates Irak1 [BioGRID, HINT, HPRD, InnateDB, IntAct, NetPath, SIGNOR, SPIKE, Wang; PMID 19081057, 12496252, 16884718, 16951688, 17997719, 19264966, 21204785, 28512203, 17675297, 26082489, 17145710]
Tollip (Toll-interacting protein) inhibits (majority of sources) or activates Irak1 [BioGRID, Cui2007, HINT, HPRD, InnateDB, Macrophage, SIGNOR, SPIKE, Wang; PMID 26673132, 11751856, 15388348, 16024789, 17276401, 19716405, 21903422, 10854325, 14751757, 17635639, 16713569]
Irak3 (Interleukin-1 receptor-associated kinase 3) inhibits Irak1 [Cui2007, HINT, HPRD, InnateDB, Lit-BM-17, NCI-PID, SPIKE, Wang; PMID 10383454, 12138165, 21903422, 19166926, 10854325, 11960013, 12150927, 12538665, 9430229, 17145710]
Peli2 activates Irak1 [HINT, HPRD, InnateDB, IntAct, NetPath, SIGNOR, SPIKE; PMID 12860405, 16884718, 19081057, 12370331, 17675297, 18326498, 17997719, 17145710]
Peli3 activates Irak1 [HINT, HPRD, HPRD-phos, InnateDB, SIGNOR, SPIKE; PMID 12874243, 16884718, 17997719, 19081057, 18326498, 17675297, 17145710]
Ikbkb activates Irak1 [HINT, InnateDB, Wang; PMID 11096118, 18180283]
Sqstm1 (Sequestosome-1) activates Irak1 [HPRD, InnateDB, NetPath, Wang; PMID 12034707, 10747026]
Akt1 (RAC-alpha serine/threonine-protein kinase) inhibits Irak1 [HPRD, InnateDB, Kinexus, PhosphoPoint, PhosphoSite, SIGNOR, iPTMnet, phosphoELM; PMID 11976320]
Btk (Tyrosine-protein kinase BTK) acts on Irak1 [HPRD, InnateDB, PhosphoPoint, SPIKE; PMID 12724322]
Il1rl1 (Interleukin-1 receptor-like 1) activates Irak1 [SIGNOR; PMID 16286016]
Irak1bp1 (Interleukin-1 receptor-associated kinase 1-binding protein 1) inhibits Irak1 [HPRD, InnateDB, Lit-BM-17, Wang; PMID 11096118]
Ngfr (Tumor necrosis factor receptor superfamily member 16) activates Irak1 [InnateDB, Wang; PMID 14684752]
Ntrk3 (NT-3 growth factor receptor) acts on Irak1 [HPRD, PhosphoPoint; PMID 12034707]
Prkci (Protein kinase C iota type) acts on Irak1 [HPRD, InnateDB, PhosphoPoint, Wang, iPTMnet; PMID 14684752]
Prkcz (Protein kinase C zeta type) acts on Irak1 [HPRD, InnateDB, PhosphoPoint, Wang; PMID 11937546]
Socs1 (Suppressor of cytokine signaling 1) inhibits Irak1 [SIGNOR; PMID 12433373]
Ticam2 (TIR domain-containing adapter molecule 2) activates Irak1 [HPRD, Wang; PMID 12721283]
Signalling regulators without a cited paper, each activates Irak1: Ecsit, Elane, Lck, Ngf [Wang]
Signalling regulators without a cited paper, each inhibits Irak1: Il1rn, Ube2n, Ube2v1 [Wang]
Signalling regulators without a cited paper, each acts on Irak1: Mapk8 [PhosphoPoint]; Pdk1 [HPRD, PhosphoSite, phosphoELM]
Yy1 (Transcriptional repressor protein YY1) represses transcription of Irak1 [HOCOMOCO, JASPAR, ORegAnno, DoRothEA confidence A; PMID 22951020]
Phosphorylation at Thr66 by Irak1 [HPRD, KEA, PhosphoSite, SIGNOR; PMID 12138165]; Akt1 [HPRD, KEA, PhosphoSite; PMID 11976320]; Prkci [PhosphoSite]
Phosphorylation at Thr100 by Akt1 [HPRD, KEA, PhosphoSite, SIGNOR, phosphoELM; PMID 11976320]; Pdk1 [HPRD, PhosphoSite, phosphoELM]
Ubiquitination at Lys134 by Traf6 [SIGNOR; PMID 18347055]; Peli3 [HPRD; PMID 18326498]
Ubiquitination at Lys180 by Traf6 [SIGNOR; PMID 18347055]
Phosphorylation at Thr209 by Irak1 [KEA, PhosphoSite, SIGNOR, phosphoELM; PMID 14625308]
Phosphorylation at Ser376 by Irak1 [HPRD, KEA, PhosphoSite, SIGNOR, phosphoELM; PMID 11960013]; Irak4 [HPRD, KEA, PhosphoSite, SIGNOR, phosphoELM; PMID 11960013]
Phosphorylation at Thr387 by Irak4 [HPRD, KEA, PhosphoSite, RLIMS-P, SIGNOR, phosphoELM; PMID 11960013, 14625308, 12538665, 25452754]; Irak1 [HPRD, KEA, PhosphoSite, RLIMS-P, SIGNOR, phosphoELM; PMID 11960013, 14625308, 25452754]
Binding partners, no direction known: Cdc37 [HINT, InnateDB; PMID 15647277, 32707033]; Mapk14 [HPRD, InnateDB; PMID 10346818, 15388348]; Pin1 [InnateDB, IntAct; PMID 21743479]; Pin1rt1 [InnateDB, IntAct; PMID 21743479]; Stip1 [HINT, InnateDB; PMID 15647277, 32707033]; Tlr5 [InnateDB, Macrophage; PMID 11953430]; Traf1 [SPIKE; PMID 10346818]; Ubc [HINT, SPIKE; PMID 16884718, 19675569]; Unc93b1 [HINT, InnateDB; PMID 21903422, 30833792]; Ythdc2 [HINT, InnateDB; PMID 21903422, 32707033]